A KEGG organism pathway
Organism: Sphingomonas morindae (Prokaryotes > Bacteria > Alphaproteobacteria > Sphingomonas)
Genes are placed on KEGG's reference pathway by orthology. The organism may not use every step.
Only part of this genome's gene assignments is listed here.

Reaction sequence 1 (genes listed for only part of it):
1) Acetyl-CoA => Pyruvate. Reaction R01196 or R10866.
2) Pyruvate => Phosphoenolpyruvate. ATP + Pyruvate + Orthophosphate <=> AMP + Phosphoenolpyruvate + Diphosphate (R00206, EC 2.7.9.1). Catalysed by pyruvate, orthophosphate dikinase: ppdK (LHA26_13320).
3) Phosphoenolpyruvate => Oxaloacetate. Orthophosphate + Oxaloacetate <=> H2O + Phosphoenolpyruvate + CO2 (R00345, EC 4.1.1.31). Catalysed by phosphoenolpyruvate carboxylase: ppc (LHA26_06980).
4) Oxaloacetate => (S)-Malate. (S)-Malate + NAD+ <=> Oxaloacetate + NADH + H+ (R00342, EC 1.1.1.37). Catalysed by malate dehydrogenase: mdh (LHA26_03785).
5) (S)-Malate <=> Fumarate. (S)-Malate <=> Fumarate + H2O (R01082, EC 4.2.1.2). Catalysed by fumarate hydratase, class I: LHA26_14020; fumarate hydratase, class II: fumC (LHA26_05415), fumC (LHA26_06565).
6) Fumarate <=> Succinate. Quinone + Succinate <=> Hydroquinone + Fumarate (R02164, EC 1.3.5.1). Catalysed by succinate dehydrogenase flavoprotein subunit: sdhA (LHA26_03805); succinate dehydrogenase iron-sulfur subunit: LHA26_03800; succinate dehydrogenase membrane anchor subunit: sdhD (LHA26_03810).
7) Succinate => Succinyl-CoA. ATP + Succinate + CoA <=> ADP + Orthophosphate + Succinyl-CoA (R00405, EC 6.2.1.5). Catalysed by succinyl-CoA synthetase alpha subunit: sucD (LHA26_03775); succinyl-CoA synthetase beta subunit: sucC (LHA26_07885).
8) Succinyl-CoA => 2-Oxoglutarate. Reaction R01197.
9) 2-Oxoglutarate => Isocitrate. Isocitrate + NADP+ <=> 2-Oxoglutarate + CO2 + NADPH + H+ (R00267, EC 1.1.1.42). Catalysed by isocitrate dehydrogenase: LHA26_14540.
10) Isocitrate => cis-Aconitate. Isocitrate <=> cis-Aconitate + H2O (R01900, EC 4.2.1.3). Catalysed by aconitate hydratase A / 2-methylisocitrate dehydratase: acnA (LHA26_01265).
11) cis-Aconitate => Citrate. Citrate <=> cis-Aconitate + H2O (R01325, EC 4.2.1.3). Catalysed by aconitate hydratase A / 2-methylisocitrate dehydratase: acnA.
12) Citrate => (3S)-Citryl-CoA. Reaction R01322.
13) (3S)-Citryl-CoA => Oxaloacetate + Acetyl-CoA. Reaction R00354.

Further reactions:
  Acetyl-CoA => Malonyl-CoA. ATP + Acetyl-CoA + HCO3- <=> ADP + Orthophosphate + Malonyl-CoA (R00742, EC 6.4.1.2). Catalysed by acetyl-CoA carboxylase, biotin carboxylase subunit: accC (LHA26_04265); acetyl-CoA carboxylase carboxyl transferase subunit alpha: LHA26_12935; acetyl-CoA carboxylase carboxyl transferase subunit beta: accD (LHA26_12835); acetyl-CoA carboxylase biotin carboxyl carrier protein: accB (LHA26_04260).
  (S)-Methylmalonyl-CoA => (R)-Methylmalonyl-CoA. (R)-Methylmalonyl-CoA <=> (S)-Methylmalonyl-CoA (R02765, EC 5.1.99.1). Catalysed by methylmalonyl-CoA/ethylmalonyl-CoA epimerase: mce (LHA26_00230).
  (R)-Methylmalonyl-CoA <=> Succinyl-CoA (R00833, EC 5.4.99.2). Catalysed by methylmalonyl-CoA mutase: scpA (LHA26_00225).
  Acetoacetyl-CoA => Acetyl-CoA. 2 Acetyl-CoA <=> CoA + Acetoacetyl-CoA (R00238, EC 2.3.1.9). Catalysed by acetyl-CoA C-acetyltransferase: LHA26_00235, LHA26_12305.
  10-Formyltetrahydrofolate => 5,10-Methenyltetrahydrofolate. 5,10-Methenyltetrahydrofolate + H2O <=> 10-Formyltetrahydrofolate + H+ (R01655, EC 3.5.4.9). Catalysed by methylenetetrahydrofolate dehydrogenase (NADP+) / methenyltetrahydrofolate cyclohydrolase: folD (LHA26_07045).
  5,10-Methenyltetrahydrofolate => 5,10-Methylenetetrahydrofolate. 5,10-Methylenetetrahydrofolate + NADP+ <=> 5,10-Methenyltetrahydrofolate + NADPH (R01220, EC 1.5.1.5). Catalysed by methylenetetrahydrofolate dehydrogenase (NADP+) / methenyltetrahydrofolate cyclohydrolase: folD.
  5,10-Methylenetetrahydrofolate => 5-Methyltetrahydrofolate. 5-Methyltetrahydrofolate + NAD+ <=> 5,10-Methylenetetrahydrofolate + NADH + H+ (R07168, EC 1.5.1.54). Catalysed by methylenetetrahydrofolate reductase (NADH): metF (LHA26_11990).
  Acetyl phosphate <=> Acetate. ATP + Acetate <=> ADP + Acetyl phosphate (R00315, EC 2.7.2.1). Catalysed by acetate kinase: LHA26_18690.
  Acetate => Acetyl-CoA. ATP + Acetate + CoA <=> AMP + Diphosphate + Acetyl-CoA (R00235, EC 6.2.1.1). Catalysed by acetyl-CoA synthetase: acs (LHA26_03870).

The pathway described above: Carbon fixation pathways in prokaryotes - Sphingomonas morindae
KEGG pathway smor00720
Class: Metabolism > Energy metabolism

Carbon fixation is an important pathway for autotrophs living in various environments. Plants and cyanobacteria fix CO2 as organic compounds using solar energy mainly by the reductive pentose phosphate cycle (also called Calvin cycle, Calvin-Benson cycle, or Calvin-Benson-Bassham cycle). There are, at least, five additional carbon fixation pathways known to exist in autotrophic bacteria and archaea, which differ in reducing compounds, energy source, and oxygen sensitivity of enzymes. (i) The reductive citric acid cycle (Arnon-Buchanan cycle) is found in microaerophiles and anaerobes, such as green sulfur bacteria. In one complete turn of this cycle, four molecules of CO2 are fixed by the enzymes that are sensitive to oxygen, resulting in the production of one molecule of oxaloacetate, which is itself an intermediate of the cycle. (ii) The reductive acetyl-CoA pathway (Wood-Ljungdahl pathway) is found in strictly anaerobic bacteria and archaea (Proteobacteria, Planctomycetes, Spirochaetes, and Euryarchaeota), some of which are methane-forming. A bifunctional enzyme, carbon monoxide dehydrogenase/acetyl-CoA synthase, catalyzes the reactions from CO2 to CO and from CO2 to a methyl group, and then to generate acetyl-CoA. (iii) The 3-hydroxypropionate bicycle is found in some green non-sulphur bacteria of the family Chloroflexaceae. In one complete turn of this bicycle, three molecules of bicarbonate are converted into one molecule of pyruvate. In addition, this bicycle provides the secondary benefit of useful intermediates for biosynthesis: acetyl-CoA, glyoxylate, and succinyl-CoA. (iv) The hydroxypropionate-hydroxybutyrate cycle is found in aerobic Crenarchaeota, Acidianus, Metallosphaera, and Sulfolobales. Some of the intermediates and the carboxylation reactions are the same as in the 3-hydroxypropionate bicycle. One complete turn of this cycle generates two molecules of acetyl-CoA, one of which is reutilized in the the cycle and the other is removed for cell material biosynthesis. (v) The dicarboxylate-hydroxybutyrate cycle was named after its intermediates: succinate (a kind of dicarboxylate) and hydroxybutyrate. This cycle has been found only in Ignicoccus hospitals, a strictly anaerobic hyperthermophilic archaea. Recent genome study suggests that this cycle may exist in Desulfurococcales (to which Ignicoccus belongs) and Thermoproteales (a taxon close to the origin of archaea). The first half of the cycle, from acetyl-CoA to succinate-CoA, corresponds to the reductive citric acid cycle and the latter half of the cycle, from succinate-CoA to two molecules of acetyl-CoA, corresponds to the hydroxypropionate-hydroxybutyrate cycle.
